AGORA2 Pseudomonas fluorescens F113: Vitamin B2 metabolism
Organism: Pseudomonas fluorescens F113
14 reactions and 15 genes.
Reactions are grouped by the subsystem they have in other AGORA2 strains.

- D-ribulose 5-phosphate(2-) → 3,4-dihydroxy-2-butanone 4-phosphate + Formate + H+ in the cytoplasm. 3,4-Dihydroxy-2-butanone-4-phosphate synthase (EC 4.1.99.12), encoded by 1114970.3."2649_7.peg or 1114970.3.5354_6".peg.
- 4-(1-D-Ribitylamino)-5-aminouracil + 3,4-dihydroxy-2-butanone 4-phosphate → 6,7-Dimethyl-8-(1-D-ribityl)lumazine + 2 H2O + phosphate in the cytoplasm. riboflavin synthase (EC 2.5.1.9), encoded by 1114970.3."4566_9.peg or 1114970.3.5353_8".peg.
- 2 6,7-Dimethyl-8-(1-D-ribityl)lumazine → 4-(1-D-Ribitylamino)-5-aminouracil + Riboflavin in the cytoplasm. riboflavin synthase (EC 2.5.1.9), encoded by 1114970.3.5355_10.peg.
- ATP + Riboflavin → ADP + FMN + H+ in the cytoplasm. Riboflavin Kinase (EC 2.7.1.26), encoded by 1114970.3.5143_17_19.peg.
- ATP + FMN + H+ → FAD + Diphosphate in the cytoplasm. FMN Adenylyltransferase (EC 2.7.7.2), encoded by 1114970.3.5143_17_19.peg.
- FMN + H+ + NADH → Reduced FMN + NAD+ in the cytoplasm. FMN reductase (EC 1.5.1.29), encoded by PSF113_RS58995 or PSF113_RS45725.
- 2,5-Diamino-6-(ribosylamino)-4-(3H)-pyrimidinone 5-phosphate + H2O + H+ → 5-Amino-6-(5-phosphoribosylamino)uracil + Ammonium in the cytoplasm. diaminohydroxyphosphoribosylaminopryrimidine deaminase (25drapp) (EC 3.5.4.26), encoded by 1114970.3.5356_2_5.peg.
- 5-Amino-6-(5-phosphoribosylamino)uracil + H+ + NADPH → 5-Amino-6-(5-phosphoribitylamino)uracil + NADP+ in the cytoplasm. 5-amino-6-(5-phosphoribosylamino)uracil reductase (EC 1.1.1.193), encoded by 1114970.3.5356_2_5.peg.
- 5-Amino-6-(5-phosphoribitylamino)uracil + H2O → 4-(1-D-Ribitylamino)-5-aminouracil + phosphate in the cytoplasm. pyrimidine phosphatase (EC 3.1.3.-), no gene assigned.
- 4 Fe2+ + 4 H+ + O2 → 4 Fe3+ + 2 H2O in the cytoplasm. Ferroxidase (EC 1.16.3.1), encoded by PSF113_RS53890.
- GTP + 3 H2O → 2,5-Diamino-6-hydroxy-4-(5-phosphoribosylamino)-pyrimidine + Formate + 2 H+ + Diphosphate in the cytoplasm. GTP cyclohydrolase II (EC 3.5.4.25), encoded by 1114970.3."2649_7.peg or 1114970.3.5348.peg or 1114970.3.5354_6".peg.
- 2,5-Diamino-6-hydroxy-4-(5-phosphoribosylamino)-pyrimidine + H2O + H+ → 5-Amino-6-(5-phosphoribosylamino)uracil + Ammonium in the cytoplasm. diaminohydroxyphosphoribosylaminopyrimidine deaminase (EC 3.5.4.26), encoded by PSF113_RS57015 and PSF113_RS57015.
- ATP + GTP → AMP + Guanosine 3-diphosphate 5-triphosphate + H+ in the cytoplasm. GTP diphosphokinase (EC 2.7.6.5), encoded by PSF113_RS52885 or PSF113_RS59690.
- H2O + NMN → phosphate + N-Ribosylnicotinamide in the cytoplasm. 5-Nucleotidase (dTMP) (EC 3.1.3.35, 3.1.3.5, 3.1.3.89), encoded by PSF113_RS38890.

Genes: 1114970.3.5356_2_5.peg, 1114970.3."2649_7.peg, 1114970.3.5354_6".peg, PSF113_RS57015, PSF113_RS53890, 1114970.3.5143_17_19.peg, PSF113_RS58995, PSF113_RS45725, 1114970.3.5348.peg, PSF113_RS52885, PSF113_RS59690, PSF113_RS38890, 1114970.3."4566_9.peg, 1114970.3.5353_8".peg, 1114970.3.5355_10.peg